L-threonine biosynthesis in Candidatus Hydrogenisulfobacillus filiaventi

Class: Amino-acid biosynthesis. Proteins placed by automatic annotation (unreviewed entries).

Sub-pathway: L-threonine from L-aspartate
Step 1 of 5: aspartate kinase (EC 2.7.2.4). Genes: dapG (R50_1522, A0A6F8ZH33), lysCA (R50_2607, A0A6F8ZJD9)
  L-aspartate + ATP = 4-phospho-L-aspartate + ADP [RHEA:23776]
Step 2 of 5: aspartate-semialdehyde dehydrogenase (EC 1.2.1.11). Genes: asd (R50_1523, A0A6F8ZGY3)
  L-aspartate 4-semialdehyde + phosphate + NADP(+) = 4-phospho-L-aspartate + NADPH + H(+) [RHEA:24284]
Step 3 of 5: homoserine dehydrogenase (EC 1.1.1.3). Genes: R50_1136 (A0A6F8ZGB8)
  L-homoserine + NADP(+) = L-aspartate 4-semialdehyde + NADPH + H(+) [RHEA:15761]
Step 4 of 5: homoserine kinase (EC 2.7.1.39). Genes: thrB (R50_1351, A0A6F8ZGM3)
  L-homoserine + ATP = O-phospho-L-homoserine + ADP + H(+) [RHEA:13985]
Step 5 of 5: threonine synthase (EC 4.2.3.1). Genes: thrC (R50_1353, A0A6F8ZFU6)
  O-phospho-L-homoserine + H2O = L-threonine + phosphate [RHEA:10840]
